Organism: Mus musculus

Inferred computationally, by protein orthology, from the curated human pathway; names of forms and residue numbers follow that pathway's proteins.

Steps:

Reaction 1: Formation of ChAHP complex
Reaction: Cbx1,Cbx3 + CHD4 + ADNP → ChAHP complex
Location: nucleoplasm
Where:
  Cbx1,Cbx3 = any of Cbx1, Cbx3
  ChAHP complex = complex of CHD4, Cbx1,Cbx3, ADNP
References, PMID: 29795351, 31491387, 39808658, 24531329

Genes (4): Adnp, Cbx1, Cbx3, Chd4

These steps make up the pathway: ChAHP complex assembly
Reactome R-MMU-9940465

Part of: CHD3, CHD4, CHD5 subfamily

References, PMID: 39824190, 34725129, 29795351, 31491387, 38960717, 39808658